A KEGG organism pathway
Organism: Varroa jacobsoni (Eukaryotes > Animals > other Arthropods > Chelicerates)
Projected from a reference pathway through KEGG orthologs, so not all of it need apply to this organism.

[Interactions and regulation (reference wiring, genes placed by orthology)]
* Col4a1/111269999 [COL2A]/111270346 [COL4A] activates mys.
* wb group (wb, LanA, LanB1, 111260987 [LAMC1]) activates mys.
* Col4a1/111269999 [COL2A]/111270346 [COL4A] activates mys.
* wb group activates mys.
* 111269222 [FREM1_2] activates the complex of 111262027 [ITGA8] + mys.
* wb group activates mys.
* Tsp activates mys.
* Col4a1/111269999 [COL2A]/111270346 [COL4A] activates mys.
* Col4a1/111269999 [COL2A]/111270346 [COL4A] activates mys.
* wb group activates mys.
* Col4a1/111269999 [COL2A]/111270346 [COL4A] activates mys.
* Col4a1/111269999 [COL2A]/111270346 [COL4A] activates mys.
* wb group activates mys.
* wb group activates Dg.
* 111265929 [AGRN] activates Dg.
* wb group activates mys.
* 111260086 [HMMR] is linked to Hyaluronic acid via Hyaluronic acid.

[Genes]
* 111269999: collagen alpha-1(I) chain-like [K19719]
* 111270346: collagen alpha-5(IV) chain-like [K06237]
* Col4a1 (111261671): collagen alpha-5(IV) chain-like [K06237]
* wb (111272063): laminin subunit alpha-1-like [K05637]
* LanA (111273648): laminin subunit alpha-like [K06240]
* LanB1 (111269157): laminin subunit beta-2-like isoform X1 [K06243]
* 111260987: laminin subunit gamma-1-like isoform X1 [K05635]
* Tsp (111259170): cartilage oligomeric matrix protein-like isoform X1 [K04659]
* 111269222: FRAS1-related extracellular matrix protein 2-like [K23380]
* 111265929: agrin-like isoform X1 [K06254]
* 111262027: integrin alpha-PS2-like isoform X1 [K06584]
* mys (111261134): integrin beta-PS-like [K05719]
* Dg (111272140): dystroglycan-like [K06265]
* 111260086: hyaluronan mediated motility receptor-like [K06267]

This pathway is ECM-receptor interaction - Varroa jacobsoni.
KEGG pathway vja04512
Class: Environmental Information Processing > Signaling molecules and interaction
